One subsystem of EMBL GEMs Echinicola vietnamensis DSM 17526, a genome-scale metabolic model of Echinicola vietnamensis DSM 17526: 91 reactions and 51 genes.
The model file names no subsystems; reactions are grouped by the subsystem or pathway that their identifiers have in BiGG, VMH, KEGG or MetaCyc, so a group may be only a fragment of its pathway.

1. Adenylate kinase, EC 2.7.4.3
   AMP + ATP <-> 2 ADP  (cytosol)
   Genes: WP_015264437.1

2. Adentylate kinase (GTP), EC 2.7.4.4
   AMP + GTP <-> ADP + GDP  (cytosol)
   Genes: WP_015264143.1 or WP_015264437.1

3. Ap4A synthetase, EC 2.7.7
   2 ATP + H+ -> P1,P4-Bis(5'-adenosyl) tetraphosphate + Diphosphate  (cytosol)
   Genes: WP_015263983.1

4. Ap4A hydrolase, EC 3.6.1.41
   P1,P4-Bis(5'-adenosyl) tetraphosphate + H2O -> 2 ADP + 2 H+  (cytosol)
   Genes: WP_015264328.1

5. ATP amine hydrolysis (spontaneous), EC 3.5.4.18
   ATP + H+ + H2O -> ITP + Ammonium  (cytosol)
   Genes: none (spontaneous)

6. Adentylate kinase (ITP)
   AMP + ITP <-> ADP + IDP  (cytosol)
   Genes: WP_015264437.1

7. Nucleoside-triphosphatase (ITP), EC 3.6.1.5
   H2O + ITP -> H+ + IDP + Phosphate  (cytosol)
   Genes: WP_015265073.1 or WP_015265655.1

8. Nucleoside triphosphate pyrophosphorylase (itp), EC 3.6.1.8
   H2O + ITP -> H+ + IMP + Diphosphate  (cytosol)
   Genes: WP_015265011.1 or WP_041739508.1

9. 5'-nucleotidase (IMP), EC 3.1.3.5
   H2O + IMP -> Inosine + Phosphate  (cytosol)
   Genes: WP_015267153.1

10. Purine-nucleoside phosphorylase (Inosine), EC 2.4.2.15
   Inosine + Phosphate <-> Hypoxanthine + Alpha-D-Ribose 1-phosphate  (cytosol)
   Genes: WP_015264162.1 or WP_015265619.1

11. Hypoxanthine dehydrogenase, EC 1.17.1.4
   H2O + Hypoxanthine + NAD+ -> H+ + NADH + Xanthine  (cytosol)
   Genes: WP_015267890.1 or WP_015267900.1 or WP_015267902.1

12. Purine-nucleoside phosphorylase (Xanthosine), EC 2.4.2.1
   Phosphate + Xanthosine <-> Alpha-D-Ribose 1-phosphate + Xanthine  (cytosol)
   Genes: WP_015264162.1 or WP_015265619.1

13. Purine-nucleoside phosphorylase (Adenosine), EC 2.4.2.1
   Adenosine + Phosphate <-> Adenine + Alpha-D-Ribose 1-phosphate  (cytosol)
   Genes: WP_015264162.1 or WP_015265619.1

14. Adenine deaminase, EC 3.5.4.2
   Adenine + H+ + H2O -> Hypoxanthine + Ammonium  (cytosol)
   Genes: WP_015265823.1 or WP_015267490.1

15. Hypoxanthine phosphoribosyltransferase (Hypoxanthine), EC 2.4.2.8
   Hypoxanthine + 5-Phospho-alpha-D-ribose 1-diphosphate -> IMP + Diphosphate  (cytosol)
   Genes: WP_015264438.1

16. Purine-nucleoside phosphorylase (Deoxyinosine), EC 2.4.2.4
   Deoxyinosine + Phosphate <-> 2-Deoxy-D-ribose 1-phosphate + Hypoxanthine  (cytosol)
   Genes: WP_015264162.1 or WP_015265619.1

17. Deoxyuridine phosphorylase, EC 2.4.2.4
   Deoxyuridine + Phosphate <-> 2-Deoxy-D-ribose 1-phosphate + Uracil  (cytosol)
   Genes: WP_015264162.1 or WP_015266944.1

18. Purine-nucleoside phosphorylase (Deoxyadenosine), EC 2.4.2.1
   Deoxyadenosine + Phosphate <-> 2-Deoxy-D-ribose 1-phosphate + Adenine  (cytosol)
   Genes: WP_015264162.1 or WP_015265619.1

19. Purine-nucleoside phosphorylase (Deoxyguanosine), EC 2.4.2.4
   Deoxyguanosine + Phosphate <-> 2-Deoxy-D-ribose 1-phosphate + Guanine  (cytosol)
   Genes: WP_015264162.1 or WP_015265619.1

20. Thymidine phosphorylase, EC 2.4.2.4
   Phosphate + Thymidine <-> 2-Deoxy-D-ribose 1-phosphate + Thymine  (cytosol)
   Genes: WP_015266944.1

21. Guanine deaminase, EC 3.5.4.3
   Guanine + H+ + H2O -> Ammonium + Xanthine  (cytosol)
   Genes: WP_015267583.1

22. Xanthine dehydrogenase, EC 1.17.1.4
   H2O + NAD+ + Xanthine -> H+ + NADH + Urate  (cytosol)
   Genes: WP_015267890.1 or WP_015267900.1 or WP_015267902.1

23. Xanthine phosphoribosyltransferase, EC 2.4.2.8
   5-Phospho-alpha-D-ribose 1-diphosphate + Xanthine -> Diphosphate + Xanthosine 5'-phosphate  (cytosol)

24. 5'-nucleotidase (XMP), EC 3.1.3.5
   H2O + Xanthosine 5'-phosphate -> Phosphate + Xanthosine  (cytosol)
   Genes: WP_015267153.1

25. Guanine phosphoribosyltransferase, EC 2.4.2.8
   Guanine + 5-Phospho-alpha-D-ribose 1-diphosphate -> GMP + Diphosphate  (cytosol)
   Genes: WP_015264438.1

26. Guanylate kinase (GMP:ATP), EC 2.7.4.8
   ATP + GMP <-> ADP + GDP  (cytosol)
   Genes: WP_015264143.1

27. 5'-nucleotidase (GMP), EC 3.1.3.5
   GMP + H2O -> Guanosine + Phosphate  (cytosol)
   Genes: WP_015267153.1

28. Purine-nucleoside phosphorylase (Guanosine), EC 2.4.2.15
   Guanosine + Phosphate <-> Guanine + Alpha-D-Ribose 1-phosphate  (cytosol)
   Genes: WP_015264162.1 or WP_015265619.1

29. Uracil phosphoribosyltransferase, EC 2.4.2.9
   5-Phospho-alpha-D-ribose 1-diphosphate + Uracil -> Diphosphate + UMP  (cytosol)
   Genes: WP_015264441.1 or WP_015265656.1 or WP_015268351.1

30. 5'-nucleotidase (UMP), EC 3.1.3.5
   H2O + UMP -> Phosphate + Uridine  (cytosol)
   Genes: WP_015265136.1 or WP_015267153.1

31. Uridine kinase  ATPUridine, EC 2.7.1.48
   ATP + Uridine -> ADP + H+ + UMP  (cytosol)
   Genes: WP_015265016.1

32. UMP kinase, EC 2.7.4.4
   ATP + UMP <-> ADP + UDP  (cytosol)
   Genes: WP_015264134.1 or WP_015265824.1

33. Uridine kinase (GTP:Uridine), EC 2.7.1.48
   GTP + Uridine -> GDP + H+ + UMP  (cytosol)
   Genes: WP_015265016.1

34. Cytosine deaminase, EC 3.5.4.1
   Cytosine + H+ + H2O -> Ammonium + Uracil  (cytosol)
   Genes: WP_015266629.1

35. Cytidylate kinase (CMP), EC 2.7.4.25
   ATP + CMP <-> ADP + CDP  (cytosol)
   Genes: WP_015265824.1

36. Nucleoside-diphosphate kinase (ATP:CDP), EC 2.7.4.6
   ATP + CDP <-> ADP + CTP  (cytosol)
   Genes: WP_015264830.1

37. Nucleoside-triphosphatase (CTP), EC 3.6.1.5
   CTP + H2O -> CDP + H+ + Phosphate  (cytosol)
   Genes: WP_015265655.1

38. Ribonucleoside-diphosphate reductase (CDP), EC 1.17.4.1
   CDP + Reduced thioredoxin -> DCDP + H2O + Oxidized thioredoxin  (cytosol)
   Genes: WP_015264494.1 or (WP_015265600.1 and WP_015265601.1) or (WP_015265072.1 and WP_015265600.1 and WP_015265601.1) or (WP_015265600.1 and WP_015265601.1 and WP_015267265.1)

39. Cytidylate kinase (dCMP), EC 2.7.4.25
   ATP + DCMP <-> ADP + DCDP  (cytosol)
   Genes: WP_015265824.1

40. Nucleoside-diphosphate kinase (ATP:dCDP), EC 2.7.4.6
   ATP + DCDP <-> ADP + DCTP  (cytosol)
   Genes: WP_015264830.1

41. Nucleoside triphosphate pyrophosphorylase (dctp), EC 3.6.1.65
   DCTP + H2O -> DCMP + H+ + Diphosphate  (cytosol)
   Genes: WP_015264352.1 or WP_015265011.1

42. 5'-nucleotidase (dCMP), EC 3.1.3.89
   DCMP + H2O -> Deoxycytidine + Phosphate  (cytosol)
   Genes: WP_015267153.1

43. Deoxycytidine deaminase, EC 3.5.4.5
   Deoxycytidine + H+ + H2O -> Deoxyuridine + Ammonium  (cytosol)
   Genes: WP_015265637.1

44. Deoxyuridine kinase (ATP:Deoxyuridine), EC 2.7.1.21
   ATP + Deoxyuridine -> ADP + DUMP + H+  (cytosol)
   Genes: WP_015265289.1

45. 5'-nucleotidase (dUMP), EC 3.1.3.89
   DUMP + H2O -> Deoxyuridine + Phosphate  (cytosol)
   Genes: WP_015265136.1 or WP_015267153.1

46. Thymidylate synthase, EC 2.1.1.45
   DUMP + 5,10-Methylenetetrahydrofolate -> 7,8-Dihydrofolate + DTMP  (cytosol)
   Genes: WP_015266622.1

47. DTMP kinase, EC 2.7.4.9
   ATP + DTMP <-> ADP + DTDP  (cytosol)

48. Nucleoside-diphosphate kinase (ATP:dTDP), EC 2.7.4.6
   ATP + DTDP <-> ADP + DTTP  (cytosol)
   Genes: WP_015264830.1

49. Nucleoside triphosphate pyrophosphorylase (dttp), EC 3.6.1.19
   DTTP + H2O -> DTMP + H+ + Diphosphate  (cytosol)
   Genes: WP_015264352.1 or WP_015265011.1

50. 5'-nucleotidase (dTMP), EC 3.1.3.89
   DTMP + H2O -> Phosphate + Thymidine  (cytosol)
   Genes: WP_015265136.1 or WP_015267153.1

51. Thymidine kinase (ATP:thymidine), EC 2.7.1.21
   ATP + Thymidine -> ADP + DTMP + H+  (cytosol)
   Genes: WP_015265289.1

52. Uridylate kinase (dUMP), EC 2.7.4.9
   ATP + DUMP <-> ADP + DUDP  (cytosol)
   Genes: WP_015264134.1 or WP_015265824.1

53. Nucleoside-diphosphate kinase (ATP:dUDP), EC 2.7.4.6
   ATP + DUDP <-> ADP + DUTP  (cytosol)
   Genes: WP_015264830.1

54. DUTP diphosphatase, EC 3.6.1.23
   DUTP + H2O -> DUMP + H+ + Diphosphate  (cytosol)
   Genes: WP_015264352.1 or WP_015265011.1 or WP_015267815.1

55. Nucleoside triphosphate pyrophosphorylase (ctp), EC 3.6.1.8
   CTP + H2O -> CMP + H+ + Diphosphate  (cytosol)
   Genes: WP_015265011.1

56. Ribonucleoside triphosphate reductase  CTP, EC 1.17.4.2
   CTP + Reduced thioredoxin -> DCTP + H2O + Oxidized thioredoxin  (cytosol)
   Genes: WP_015267265.1

57. Diguanylate cyclase
   2 GTP -> 2 Diphosphate + Cyclic diguanosine monophosphate  (cytosol)
   Genes: WP_015264536.1 or WP_015265127.1 or WP_015265836.1 or WP_015266355.1 or WP_015266417.1 or WP_015267508.1 or WP_015267938.1

58. GTP amine hydrolysis (spontaneous)
   GTP + H+ + H2O -> Ammonium + XTP  (cytosol)
   Genes: none (spontaneous)

59. Nucleoside triphosphate pyrophosphorylase (xtp), EC 3.6.1.66
   H2O + XTP -> H+ + Diphosphate + Xanthosine 5'-phosphate  (cytosol)
   Genes: WP_041739508.1

60. Linear diguanylate phosphodiesterase
   H2O + 5-Phosphoguanylyl(3->5)guanosine -> 2 GMP + H+  (cytosol)

61. Nucleoside-diphosphate kinase (ATP:GDP), EC 2.7.4.6
   ATP + GDP <-> ADP + GTP  (cytosol)
   Genes: WP_015264830.1

62. Nucleoside-diphosphate kinase (ATP:UDP), EC 2.7.4.6
   ATP + UDP <-> ADP + UTP  (cytosol)
   Genes: WP_015264830.1

63. Nucleoside triphosphate pyrophosphorylase (utp), EC 3.6.1.8
   H2O + UTP -> H+ + Diphosphate + UMP  (cytosol)
   Genes: WP_015265011.1

64. Ribonucleoside triphosphate reductase  UTP, EC 1.17.4.2
   Reduced thioredoxin + UTP -> DUTP + H2O + Oxidized thioredoxin  (cytosol)
   Genes: WP_015267265.1

65. Nicotinate-nucleotide adenylyltransferase, EC 2.7.7.18
   ATP + H+ + Nicotinate D-ribonucleotide <-> Deamino-NAD+ + Diphosphate  (cytosol)
   Genes: WP_015264142.1

66. 5'-nucleotidase (CMP), EC 3.1.3.91
   CMP + H2O -> Cytidine + Phosphate  (cytosol)
   Genes: WP_015267153.1

67. Cytidine deaminase, EC 3.5.4.5
   Cytidine + H+ + H2O -> Ammonium + Uridine  (cytosol)
   Genes: WP_015265637.1

68. ATP:cytidine 5'-phosphotransferase, EC 2.7.1.48
   ATP + Cytidine -> ADP + CMP + H+  (cytosol)
   Genes: WP_015265016.1

69. Cytidine kinase (GTP), EC 2.7.1.48
   Cytidine + GTP -> CMP + GDP + H+  (cytosol)
   Genes: WP_015265016.1

70. 5'-nucleotidase (AMP), EC 3.1.3.5
   AMP + H2O -> Adenosine + Phosphate  (cytosol)
   Genes: WP_015267153.1

71. Adenosine kinase, EC 2.7.1.74
   Adenosine + ATP -> ADP + AMP + H+  (cytosol)
   Genes: WP_015264405.1 or WP_015264437.1 or WP_015267073.1

72. Nucleoside-triphosphatase (GTP), EC 3.6.5.6
   GTP + H2O -> GDP + H+ + Phosphate  (cytosol)
   Genes: WP_015265655.1

73. Nucleoside triphosphate pyrophosphorylase (gtp), EC 3.6.1.8
   GTP + H2O -> GMP + H+ + Diphosphate  (cytosol)
   Genes: WP_015265011.1 or WP_015266023.1

74. Nucleoside triphosphate pyrophosphorylase (atp), EC 3.6.1.8
   ATP + H2O -> AMP + H+ + Diphosphate  (cytosol)
   Genes: WP_015265011.1

75. Ribonucleoside-diphosphate reductase (ADP), EC 1.17.4.1
   ADP + Reduced thioredoxin -> DADP + H2O + Oxidized thioredoxin  (cytosol)
   Genes: WP_015264494.1 or (WP_015265600.1 and WP_015265601.1) or (WP_015265072.1 and WP_015265600.1 and WP_015265601.1) or (WP_015265600.1 and WP_015265601.1 and WP_015267265.1)

76. Deoxyadenylate kinase, EC 2.7.4.3
   ATP + DAMP <-> ADP + DADP  (cytosol)
   Genes: WP_015264437.1 or WP_015266207.1

77. Nucleoside-diphosphate kinase (ATP:dADP), EC 2.7.4.6
   ATP + DADP <-> ADP + DATP  (cytosol)
   Genes: WP_015264830.1

78. DATP amine hydrolysis (spontaneous)
   DATP + H+ + H2O -> DITP + Ammonium  (cytosol)
   Genes: none (spontaneous)

79. Nucleoside triphosphate pyrophosphorylase (ditp), EC 3.6.1.66
   DITP + H2O -> DIMP + H+ + Diphosphate  (cytosol)
   Genes: WP_015265011.1 or WP_041739508.1

80. 5'-nucleotidase (dIMP)
   DIMP + H2O -> Deoxyinosine + Phosphate  (cytosol)

81. Nucleoside triphosphate pyrophosphorylase (datp), EC 3.6.1.19
   DATP + H2O -> DAMP + H+ + Diphosphate  (cytosol)
   Genes: WP_015265011.1

82. 5'-nucleotidase (dAMP), EC 3.1.3.89
   DAMP + H2O -> Deoxyadenosine + Phosphate  (cytosol)
   Genes: WP_015267153.1

83. Ribonucleoside-diphosphate reductase (GDP), EC 1.17.4.1
   GDP + Reduced thioredoxin -> DGDP + H2O + Oxidized thioredoxin  (cytosol)
   Genes: WP_015264494.1 or (WP_015265600.1 and WP_015265601.1) or (WP_015265072.1 and WP_015265600.1 and WP_015265601.1) or (WP_015265600.1 and WP_015265601.1 and WP_015267265.1)

84. Deoxyguanylate kinase (dGMP:ATP), EC 2.7.4.8
   ATP + DGMP <-> ADP + DGDP  (cytosol)
   Genes: WP_015264143.1

85. Nucleoside-diphosphate kinase (ATP:dGDP), EC 2.7.4.6
   ATP + DGDP <-> ADP + DGTP  (cytosol)
   Genes: WP_015264830.1

86. Nucleoside triphosphate pyrophosphorylase (dgtp), EC 3.6.1.19
   DGTP + H2O -> DGMP + H+ + Diphosphate  (cytosol)
   Genes: WP_015265011.1 or WP_015266023.1

87. 5'-nucleotidase (dGMP), EC 3.1.3.89
   DGMP + H2O -> Deoxyguanosine + Phosphate  (cytosol)
   Genes: WP_015267153.1

88. Nucleoside triphosphate tripolyhydrolase, EC 3.1.5.1
   DGTP + H2O -> Deoxyguanosine + Inorganic triphosphate  (cytosol)
   Genes: WP_015264803.1

89. Ribonucleoside-diphosphate reductase (UDP), EC 1.17.4.1
   Reduced thioredoxin + UDP -> DUDP + H2O + Oxidized thioredoxin  (cytosol)
   Genes: WP_015264494.1 or (WP_015265600.1 and WP_015265601.1) or (WP_015265072.1 and WP_015265600.1 and WP_015265601.1) or (WP_015265600.1 and WP_015265601.1 and WP_015267265.1)

90. Ribonucleoside triphosphate reductase  ATP, EC 1.17.4.2
   ATP + Reduced thioredoxin -> DATP + H2O + Oxidized thioredoxin  (cytosol)
   Genes: WP_015267265.1

91. Ribonucleoside triphosphate reductase  GTP, EC 1.17.4.2
   GTP + Reduced thioredoxin -> DGTP + H2O + Oxidized thioredoxin  (cytosol)
   Genes: WP_015267265.1

Genes: WP_015265823.1, WP_015267490.1, WP_015264437.1, WP_015264143.1, WP_015264405.1, WP_015267073.1, WP_015264328.1, WP_015263983.1, WP_015266629.1, WP_015265637.1, WP_015265016.1, WP_015265824.1, WP_015266207.1, WP_015264536.1, WP_015265127.1, WP_015265836.1, WP_015266355.1, WP_015266417.1, WP_015267508.1, WP_015267938.1, WP_015265289.1, WP_015264162.1, WP_015266944.1, WP_015264352.1, WP_015265011.1, WP_015267815.1, WP_015267583.1, WP_015264438.1, WP_015267890.1, WP_015267900.1, WP_015267902.1, WP_015264830.1, WP_015264142.1, WP_015265136.1, WP_015267153.1, WP_015265073.1, WP_015265655.1, WP_015266023.1, WP_041739508.1, WP_015264803.1, WP_015265619.1, WP_015264494.1, WP_015265600.1, WP_015265601.1, WP_015265072.1, WP_015267265.1, WP_015266622.1, WP_015264134.1, WP_015264441.1, WP_015265656.1, WP_015268351.1

Subsystem: Nucleotide Salvage Pathway